XMP biosynthesis via de novo pathway in Actinomyces weissii

Class: Purine metabolism. Proteins placed by automatic annotation (unreviewed entries).

Sub-pathway: XMP from IMP
Step 1 of 1: IMP dehydrogenase (EC 1.1.1.205). Genes: guaB (JG540_02685, A0A7T7MAA6)
  IMP + NAD(+) + H2O = XMP + NADH + H(+) [RHEA:11708]
